DTTP biosynthesis in Natronogracilivirga saccharolytica

Class: Pyrimidine metabolism. Proteins placed by automatic annotation (unreviewed entries).

Member: thymidylate synthase (EC 2.1.1.45). Genes: thyA (NATSA_07350, A0A8J7UWP9)
  dUMP + (6R)-5,10-methylene-5,6,7,8-tetrahydrofolate = 7,8-dihydrofolate + dTMP [RHEA:12104]
